Carbapenem biosynthesis - Pseudoalteromonas tunicata
KEGG pathway ptu00332
Organism: Pseudoalteromonas tunicata (Prokaryotes > Bacteria > other Gammaproteobacteria > Pseudoalteromonas)
Derived from the reference map by orthology, which does not show that the pathway is active here.
Class: Metabolism > Biosynthesis of other secondary metabolites

[Reactions]
- L-Glutamate => L-Glutamyl 5-phosphate. ATP + L-Glutamate <=> ADP + L-Glutamyl 5-phosphate (R00239, EC 2.7.2.11). Catalysed by glutamate 5-kinase: proB (PTUN_a3417), proB (PTUN_b0131).
- L-Glutamyl 5-phosphate => L-Glutamate 5-semialdehyde. L-Glutamate 5-semialdehyde + Orthophosphate + NADP+ <=> L-Glutamyl 5-phosphate + NADPH + H+ (R03313, EC 1.2.1.41). Catalysed by glutamate-5-semialdehyde dehydrogenase: proA (PTUN_a3416), proA (PTUN_b0130).
